Pathway: Amino sugar and nucleotide sugar metabolism - Mycobacterium spongiae
KEGG pathway mspg00520
Organism: Mycobacterium spongiae (Prokaryotes > Bacteria > Actinomycetota > Mycobacterium)
Derived from the reference map by orthology, which does not show that the pathway is active here.
Class: Metabolism > Glycan biosynthesis and metabolism

[UDP-MurNAc biosynthesis, Fru-6P => UDP-MurNAc (module M00995, complete in this genome)]
1. D-Fructose 6-phosphate => D-Glucosamine 6-phosphate. L-Glutamine + D-Fructose 6-phosphate <=> L-Glutamate + D-Glucosamine 6-phosphate (R00768, EC 2.6.1.16). Catalysed by glutamine---fructose-6-phosphate transaminase (isomerizing): glmS (F6B93_04740).
2. D-Glucosamine 6-phosphate <=> alpha-D-Glucosamine 1-phosphate. alpha-D-Glucosamine 1-phosphate <=> D-Glucosamine 6-phosphate (R02060, EC 5.4.2.10). Catalysed by phosphoglucosamine mutase: F6B93_04710.
3. alpha-D-Glucosamine 1-phosphate => N-Acetyl-alpha-D-glucosamine 1-phosphate. Acetyl-CoA + alpha-D-Glucosamine 1-phosphate <=> CoA + N-Acetyl-alpha-D-glucosamine 1-phosphate (R05332, EC 2.3.1.157). Catalysed by bifunctional UDP-N-acetylglucosamine pyrophosphorylase / glucosamine-1-phosphate N-acetyltransferase: glmU (F6B93_17775).
4. N-Acetyl-alpha-D-glucosamine 1-phosphate => UDP-N-acetyl-alpha-D-glucosamine. UTP + N-Acetyl-alpha-D-glucosamine 1-phosphate <=> Diphosphate + UDP-N-acetyl-alpha-D-glucosamine (R00416, EC 2.7.7.23). Catalysed by bifunctional UDP-N-acetylglucosamine pyrophosphorylase / glucosamine-1-phosphate N-acetyltransferase: glmU.
5. UDP-N-acetyl-alpha-D-glucosamine => UDP-N-acetyl-3-(1-carboxyvinyl)-D-glucosamine. Phosphoenolpyruvate + UDP-N-acetyl-alpha-D-glucosamine <=> UDP-N-acetyl-3-(1-carboxyvinyl)-D-glucosamine + Orthophosphate (R00660, EC 2.5.1.7). Catalysed by UDP-N-acetylglucosamine 1-carboxyvinyltransferase: murA (F6B93_16350).
6. UDP-N-acetyl-3-(1-carboxyvinyl)-D-glucosamine => UDP-N-acetylmuramate. UDP-N-acetylmuramate + NAD+ <=> UDP-N-acetyl-3-(1-carboxyvinyl)-D-glucosamine + NADH + H+ (R03191, EC 1.3.1.98). Catalysed by UDP-N-acetylmuramate dehydrogenase: F6B93_03260. Alternatively: UDP-N-acetylmuramate + NADP+ <=> UDP-N-acetyl-3-(1-carboxyvinyl)-D-glucosamine + NADPH + H+ (R03192, EC 1.3.1.98). Catalysed by UDP-N-acetylmuramate dehydrogenase: F6B93_03260.

[UDP-Glc biosynthesis, Glc => UDP-Glc (module M00549, complete in this genome)]
1. alpha-D-Glucose => alpha-D-Glucose 6-phosphate. ATP + alpha-D-Glucose <=> ADP + alpha-D-Glucose 6-phosphate (R01786, EC 2.7.1.2). Catalysed by glucokinase: F6B93_04075. Alternatively: Polyphosphate + alpha-D-Glucose <=> Polyphosphate + alpha-D-Glucose 6-phosphate (R02189, EC 2.7.1.63). Catalysed by polyphosphate glucokinase: F6B93_08175.
2. alpha-D-Glucose 6-phosphate <=> D-Glucose 1-phosphate. D-Glucose 1-phosphate <=> alpha-D-Glucose 6-phosphate (R00959, EC 5.4.2.2). Catalysed by phosphoglucomutase: pgm (F6B93_06485).
3. D-Glucose 1-phosphate <=> UDP-glucose. UTP + D-Glucose 1-phosphate <=> Diphosphate + UDP-glucose (R00289, EC 2.7.7.9). Catalysed by UTP--glucose-1-phosphate uridylyltransferase: F6B93_18005.

[GDP-Man biosynthesis, Fru-6P => GDP-Man (module M01000, complete in this genome)]
1. D-Fructose 6-phosphate <=> D-Mannose 6-phosphate. D-Mannose 6-phosphate <=> D-Fructose 6-phosphate (R00772, EC 5.3.1.8). Catalysed by mannose-6-phosphate isomerase: manA (F6B93_05520).
2. D-Mannose 6-phosphate <=> D-Mannose 1-phosphate (R01818, EC 5.4.2.8). Catalysed by phosphomannomutase: F6B93_05510.
3. D-Mannose 1-phosphate <=> GDP-mannose. GTP + D-Mannose 1-phosphate <=> Diphosphate + GDP-mannose (R00885, EC 2.7.7.13). Catalysed by mannose-1-phosphate guanylyltransferase: F6B93_05465.

[UDP-Galf biosynthesis, UDP-Glc => UDP-Galf (module M01004, complete in this genome)]
1. UDP-glucose <=> UDP-alpha-D-galactose (R00291, EC 5.1.3.2). Catalysed by UDP-glucose 4-epimerase: F6B93_03365, F6B93_20880.
2. UDP-alpha-D-galactose <=> UDP-alpha-D-galactofuranose (R00505, EC 5.4.99.9). Catalysed by UDP-galactopyranose mutase: glf (F6B93_21970).

[Further reactions]
UDP-glucose => UDP-glucuronate. UDP-glucose + H2O + 2 NAD+ <=> UDP-glucuronate + 2 NADH + 2 H+ (R00286, EC 1.1.1.22). Catalysed by UDPglucose 6-dehydrogenase: F6B93_02315.
N-Acetyl-D-glucosamine 6-phosphate => D-Glucosamine 6-phosphate. N-Acetyl-D-glucosamine 6-phosphate + H2O <=> D-Glucosamine 6-phosphate + Acetate (R02059, EC 3.5.1.25). Catalysed by N-acetylglucosamine-6-phosphate deacetylase: nagA (F6B93_05130).
Chitobiose => N-Acetyl-D-glucosamine. Chitobiose + H2O <=> 2 N-Acetyl-D-glucosamine (R00022, EC 3.2.1.52). Catalysed by beta-N-acetylhexosaminidase: F6B93_01895.
alpha-D-Glucose 6-phosphate <=> beta-D-Fructose 6-phosphate (R02740, EC 5.3.1.9). Catalysed by glucose-6-phosphate isomerase: F6B93_18370.
alpha-D-Glucose 6-phosphate <=> D-Fructose 6-phosphate (R13199, EC 5.3.1.9). Catalysed by glucose-6-phosphate isomerase: F6B93_18370.
D-Glucose 1-phosphate <=> ADP-glucose. ATP + D-Glucose 1-phosphate <=> Diphosphate + ADP-glucose (R00948, EC 2.7.7.27). Catalysed by glucose-1-phosphate adenylyltransferase: glgC (F6B93_16900).
D-Glucose 1-phosphate => dTDP-glucose. dTTP + D-Glucose 1-phosphate <=> Diphosphate + dTDP-glucose (R02328, EC 2.7.7.24). Catalysed by glucose-1-phosphate thymidylyltransferase: rfbA (F6B93_02375).
UDP-L-arabinose <=> UDP-L-arabinofuranose (R09009, EC 5.4.99.9). Catalysed by UDP-galactopyranose mutase: glf.
D-Fructose => D-Fructose 6-phosphate. ATP + D-Fructose <=> ADP + D-Fructose 6-phosphate (R00760, EC 2.7.1.4). Catalysed by fructokinase: F6B93_18445.

[Modules complete in this genome]
UDP-Glc biosynthesis, Glc => UDP-Glc (M00549)
UDP-GlcNAc biosynthesis, prokaryotes, Fru-6P => UDP-GlcNAc (M00909)
UDP-MurNAc biosynthesis, Fru-6P => UDP-MurNAc (M00995)
UDP-Galf biosynthesis, UDP-Glc => UDP-Galf (M01004)
GDP-Man biosynthesis, Fru-6P => GDP-Man (M01000)
